EMBL GEMs Actinophytocola xinjiangensis CGMCC 4 4663: Glycerophospholipid metabolism
Organism: Actinophytocola xinjiangensis CGMCC 4 4663
84 reactions and 27 genes.
The model file names no subsystems; reactions are grouped by the subsystem or pathway that their identifiers have in BiGG, VMH, KEGG or MetaCyc, so a group may be only a fragment of its pathway.

1. 2-acyl-glycerophospho-ethanolamine acyltransferase (n-C12:0) (2AGPEAT120)
   2-Acyl-sn-glycero-3-phosphoethanolamine (n-C12:0) + ATP + Dodecanoate (n-C12:0) → AMP + Phosphatidylethanolamine (didodecanoyl, n-C12:0) + Diphosphate  (cytosol)
   Genes: WP_075131192.1 or WP_075131462.1

2. 2-acyl-glycerophospho-ethanolamine acyltransferase (n-C14:0) (2AGPEAT140)
   2-Acyl-sn-glycero-3-phosphoethanolamine (n-C14:0) + ATP + Tetradecanoate (n-C14:0) → AMP + Phosphatidylethanolamine (ditetradecanoyl, n-C14:0) + Diphosphate  (cytosol)
   Genes: WP_075131192.1 or WP_075131462.1

3. 2-acyl-glycerophospho-glycerol acyltransferase (n-C12:0) (2AGPGAT120)
   2-Acyl-sn-glycero-3-phosphoglycerol (n-C12:0) + ATP + Dodecanoate (n-C12:0) → AMP + Phosphatidylglycerol (didodecanoyl, n-C12:0) + Diphosphate  (cytosol)
   Genes: WP_075131192.1 or WP_075131462.1

4. 2-acyl-glycerophospho-glycerol acyltransferase (n-C14:0) (2AGPGAT140)
   2-Acyl-sn-glycero-3-phosphoglycerol (n-C14:0) + ATP + Tetradecanoate (n-C14:0) → AMP + Phosphatidylglycerol (ditetradecanoyl, n-C14:0) + Diphosphate  (cytosol)
   Genes: WP_075131192.1 or WP_075131462.1

5. Acyl-(acyl carrier protein):phosphate acyltransferase (C18:1) (ACPPAT181)
   H+ + Cis-octadec-11-enoyl-[acyl-carrier protein] (n-C18:1) + Phosphate → Acyl carrier protein + Octadecanoyl-phosphate (n-C18:1)  (cytosol)

6. Acylphosphatase (C18:1) (APH181)
   H2O + Octadecanoyl-phosphate (n-C18:1) → 2 H+ + Octadecenoate (n-C18:1) + Phosphate  (cytosol)
   Genes: WP_075135162.1

7. 2-acyl-glycerophospho-ethanolamine acyltransferase (n-C18:1) (2AGPEAT181)
   2-Acyl-sn-glycero-3-phosphoethanolamine (n-C18:1) + ATP + Octadecenoate (n-C18:1) → AMP + Phosphatidylethanolamine (dioctadec-11-enoyl, n-C18:1) + Diphosphate  (cytosol)
   Genes: WP_075131192.1 or WP_075131462.1

8. 2-acyl-glycerophospho-glycerol acyltransferase (n-C18:1) (2AGPGAT181)
   2-Acyl-sn-glycero-3-phosphoglycerol (n-C18:1) + ATP + Octadecenoate (n-C18:1) → AMP + Phosphatidylglycerol (dioctadec-11-enoyl, n-C18:1) + Diphosphate  (cytosol)
   Genes: WP_075131192.1 or WP_075131462.1

9. Aldose reductase (acetol) (ALR4x)
   Acetol + H+ + Nicotinamide adenine dinucleotide - reduced → (R)-Propane-1,2-diol + Nicotinamide adenine dinucleotide  (cytosol)

10. Diacylglycerol kinase (n-C16:0) (DAGK160), EC 2.7.1.107
   1,2-Diacyl-sn-glycerol (dihexadecanoyl, n-C16:0) + ATP → ADP + H+ + 1,2-dihexadecanoyl-sn-glycerol 3-phosphate  (cytosol)
   Genes: WP_075136030.1 or WP_075136764.1

11. CDP-diacylglycerol synthetase (n-C16:0) (DASYN160), EC 2.7.7.41
   CTP + H+ + 1,2-dihexadecanoyl-sn-glycerol 3-phosphate → CDP-1,2-dihexadecanoylglycerol + Diphosphate  (cytosol)
   Genes: WP_075137211.1 or WP_075137614.1 or WP_084735228.1

12. CDPPT160
   CDP-1,2-dihexadecanoylglycerol + Myo-Inositol → CMP + H+ + Phosphatidyl 1D myo inositol  (cytosol)
   Genes: WP_075130602.1

13. Phosphatidylglycerol synthase (n-C16:0) (PGSA160), EC 2.7.8.5
   CDP-1,2-dihexadecanoylglycerol + Glycerol 3-phosphate → CMP + H+ + Phosphatidylglycerophosphate (dihexadecanoyl, n-C16:0)  (cytosol)
   Genes: WP_075133818.1 or WP_075137558.1

14. Phosphatidylserine syntase (n-C16:0) (PSSA160), EC 2.7.8.8
   CDP-1,2-dihexadecanoylglycerol + L-Serine → CMP + H+ + Phosphatidylserine (dihexadecanoyl, n-C16:0)  (cytosol)
   Genes: WP_075134377.1

15. Phosphatidylserine decarboxylase (n-C16:0) (PSD160), EC 4.1.1.65
   H+ + Phosphatidylserine (dihexadecanoyl, n-C16:0) → CO2 + Phosphatidylethanolamine (dihexadecanoyl, n-C16:0)  (cytosol)
   Genes: WP_075134376.1

16. Diacylglycerol kinase (n-C18:0) (DAGK180)
   1,2-Diacyl-sn-glycerol (dioctadecanoyl, n-C18:0) + ATP → ADP + H+ + 1,2-dioctadecanoyl-sn-glycerol 3-phosphate  (cytosol)
   Genes: WP_075136764.1

17. CDP-diacylglycerol synthetase (n-C18:0) (DASYN180), EC 2.7.7.41
   CTP + H+ + 1,2-dioctadecanoyl-sn-glycerol 3-phosphate → CDP-1,2-dioctadecanoylglycerol + Diphosphate  (cytosol)
   Genes: WP_075137211.1 or WP_075137614.1

18. Phosphatidylserine syntase (n-C18:0) (PSSA180), EC 2.7.8.8
   CDP-1,2-dioctadecanoylglycerol + L-Serine → CMP + H+ + Phosphatidylserine (dioctadecanoyl, n-C18:0)  (cytosol)
   Genes: WP_075134377.1

19. Phosphatidylserine decarboxylase (n-C18:0) (PSD180), EC 4.1.1.65
   H+ + Phosphatidylserine (dioctadecanoyl, n-C18:0) → CO2 + Phosphatidylethanolamine (dioctadecanoyl, n-C18:0)  (cytosol)
   Genes: WP_075134376.1

20. Diacylglycerol kinase (n-C18:1) (DAGK181)
   1,2-Diacyl-sn-glycerol (dioctadec-11-enoyl, n-C18:1) + ATP → ADP + H+ + 1,2-dioctadec-11-enoyl-sn-glycerol 3-phosphate  (cytosol)
   Genes: WP_075136764.1

21. CDP-diacylglycerol synthetase (n-C18:1) (DASYN181), EC 2.7.7.41
   CTP + H+ + 1,2-dioctadec-11-enoyl-sn-glycerol 3-phosphate → CDP-1,2-dioctadec-11-enoylglycerol + Diphosphate  (cytosol)
   Genes: WP_075137211.1 or WP_075137614.1

22. Phosphatidylglycerol synthase (n-C18:1) (PGSA181), EC 2.7.8.5
   CDP-1,2-dioctadec-11-enoylglycerol + Glycerol 3-phosphate → CMP + H+ + Phosphatidylglycerophosphate (dioctadec-11-enoyl, n-C18:1)  (cytosol)

23. Lysophospholipase L2 (2-acylglycerophosphoethanolamine, n-C16:0) (LPLIPAL2E160), EC 3.1.1.5
   2-Acyl-sn-glycero-3-phosphoethanolamine (n-C16:0) + H2O → Sn-Glycero-3-phosphoethanolamine + H+ + Hexadecanoate (n-C16:0)  (cytosol)

24. Glycerophosphodiester phosphodiesterase (Glycerophosphoethanolamine) (GPDDA2), EC 3.1.4.46
   Sn-Glycero-3-phosphoethanolamine + H2O → Ethanolamine + Glycerol 3-phosphate + H+  (cytosol)
   Genes: WP_075134559.1 or WP_075137893.1 or WP_084735427.1 or WP_084735577.1 or WP_084735666.1

25. Glycerol-3-phosphate acyltransferase (C12:0) (G3PAT120), EC 2.3.1.15
   Dodecanoyl-ACP (n-C12:0ACP) + Glycerol 3-phosphate → 1-dodecanoyl-sn-glycerol 3-phosphate + Acyl carrier protein  (cytosol)

26. 1-tetradecanoyl-sn-glycerol 3-phosphate O-acyltransferase (n-C12:0) (AGPAT120), EC 2.3.1.51
   1-dodecanoyl-sn-glycerol 3-phosphate + Dodecanoyl-ACP (n-C12:0ACP) → Acyl carrier protein + 1,2-didodecanoyl-sn-glycerol 3-phosphate  (cytosol)
   Genes: WP_075135466.1 or WP_075136033.1 or WP_075137212.1

27. Glycerol-3-phosphate acyltransferase (C14:0) (G3PAT140), EC 2.3.1.15
   Glycerol 3-phosphate + Myristoyl-ACP (n-C14:0ACP) → 1-tetradecanoyl-sn-glycerol 3-phosphate + Acyl carrier protein  (cytosol)

28. 1-tetradecanoyl-sn-glycerol 3-phosphate O-acyltransferase (n-C14:0) (AGPAT140), EC 2.3.1.51
   1-tetradecanoyl-sn-glycerol 3-phosphate + Myristoyl-ACP (n-C14:0ACP) → Acyl carrier protein + 1,2-ditetradecanoyl-sn-glycerol 3-phosphate  (cytosol)
   Genes: WP_075136033.1 or WP_075137212.1

29. Glycerol-3-phosphate acyltransferase (C14:1) (G3PAT141), EC 2.3.1.15
   Glycerol 3-phosphate + Cis-tetradec-7-enoyl-[acyl-carrier protein] (n-C14:1) → 1-tetradec-7-enoyl-sn-glycerol 3-phosphate + Acyl carrier protein  (cytosol)

30. 1-tetradec-7-enoyl-sn-glycerol 3-phosphate O-acyltransferase (n-C14:1) (AGPAT141), EC 2.3.1.51
   1-tetradec-7-enoyl-sn-glycerol 3-phosphate + Cis-tetradec-7-enoyl-[acyl-carrier protein] (n-C14:1) → Acyl carrier protein + 1,2-ditetradec-7-enoyl-sn-glycerol 3-phosphate  (cytosol)
   Genes: WP_075136033.1

31. CDP-diacylglycerol synthetase (n-C14:1) (DASYN141), EC 2.7.7.41
   CTP + H+ + 1,2-ditetradec-7-enoyl-sn-glycerol 3-phosphate → CDP-1,2-ditetradec-7-enoylglycerol + Diphosphate  (cytosol)
   Genes: WP_075137211.1

32. Phosphatidylglycerol synthase (n-C14:1) (PGSA141)
   CDP-1,2-ditetradec-7-enoylglycerol + Glycerol 3-phosphate → CMP + H+ + Phosphatidylglycerophosphate (ditetradec-7-enoyl, n-C14:1)  (cytosol)

33. Glycerol-3-phosphate acyltransferase (C16:0) (G3PAT160), EC 2.3.1.15
   Glycerol 3-phosphate + Palmitoyl-ACP (n-C16:0ACP) → 1-hexadecanoyl-sn-glycerol 3-phosphate + Acyl carrier protein  (cytosol)

34. 1-hexadecanoyl-sn-glycerol 3-phosphate O-acyltransferase (n-C16:0) (AGPAT160), EC 2.3.1.51
   1-hexadecanoyl-sn-glycerol 3-phosphate + Palmitoyl-ACP (n-C16:0ACP) → Acyl carrier protein + 1,2-dihexadecanoyl-sn-glycerol 3-phosphate  (cytosol)
   Genes: WP_075135013.1 or WP_075135466.1 or WP_075136033.1 or WP_075137212.1 or WP_084736057.1

35. Glycerol-3-phosphate acyltransferase (C16:1) (G3PAT161), EC 2.3.1.15
   Glycerol 3-phosphate + Cis-hexadec-9-enoyl-[acyl-carrier protein] (n-C16:1) → 1-hexadec-9-enoyl-sn-glycerol 3-phosphate + Acyl carrier protein  (cytosol)

36. 1-hexadec-7-enoyl-sn-glycerol 3-phosphate O-acyltransferase (n-C16:1) (AGPAT161), EC 2.3.1.51
   1-hexadec-9-enoyl-sn-glycerol 3-phosphate + Cis-hexadec-9-enoyl-[acyl-carrier protein] (n-C16:1) → Acyl carrier protein + 1,2-dihexadec-9-enoyl-sn-glycerol 3-phosphate  (cytosol)
   Genes: WP_075135466.1 or WP_075136033.1 or WP_075137212.1 or WP_084736057.1

37. CDP-diacylglycerol synthetase (n-C16:1) (DASYN161), EC 2.7.7.41
   CTP + H+ + 1,2-dihexadec-9-enoyl-sn-glycerol 3-phosphate → CDP-1,2-dihexadec-9-enoylglycerol + Diphosphate  (cytosol)
   Genes: WP_075137211.1 or WP_075137614.1

38. Phosphatidylglycerol synthase (n-C16:1) (PGSA161), EC 2.7.8.5
   CDP-1,2-dihexadec-9-enoylglycerol + Glycerol 3-phosphate → CMP + H+ + Phosphatidylglycerophosphate (dihexadec-9-enoyl, n-C16:1)  (cytosol)

39. Glycerol-3-phosphate acyltransferase (C18:0) (G3PAT180), EC 2.3.1.15
   Glycerol 3-phosphate + Octadecanoyl-ACP (n-C18:0ACP) → 1-octadecanoyl-sn-glycerol 3-phosphate + Acyl carrier protein  (cytosol)

40. 1-octadecanoyl-sn-glycerol 3-phosphate O-acyltransferase (n-C18:0) (AGPAT180), EC 2.3.1.51
   1-octadecanoyl-sn-glycerol 3-phosphate + Octadecanoyl-ACP (n-C18:0ACP) → Acyl carrier protein + 1,2-dioctadecanoyl-sn-glycerol 3-phosphate  (cytosol)
   Genes: WP_075135466.1 or WP_075136033.1 or WP_075137212.1 or WP_084736057.1

41. Glycerol-3-phosphate acyltransferase (C18:1) (G3PAT181), EC 2.3.1.15
   Glycerol 3-phosphate + Cis-octadec-11-enoyl-[acyl-carrier protein] (n-C18:1) → 1-octadec-11-enoyl-sn-glycerol 3-phosphate + Acyl carrier protein  (cytosol)

42. 1-octadec-7-enoyl-sn-glycerol 3-phosphate O-acyltransferase (n-C18:1) (AGPAT181), EC 2.3.1.51
   1-octadec-11-enoyl-sn-glycerol 3-phosphate + Cis-octadec-11-enoyl-[acyl-carrier protein] (n-C18:1) → Acyl carrier protein + 1,2-dioctadec-11-enoyl-sn-glycerol 3-phosphate  (cytosol)
   Genes: WP_075135466.1 or WP_075136033.1 or WP_075137212.1 or WP_084736057.1

43. Glycerol-3-phosphate dehydrogenase (NAD) (G3PD1), EC 1.1.1.94
   Glycerol 3-phosphate + Nicotinamide adenine dinucleotide ⇌ Dihydroxyacetone phosphate + H+ + Nicotinamide adenine dinucleotide - reduced  (cytosol)
   Genes: WP_075134287.1 or WP_075135128.1 or WP_075135849.1 or WP_075138346.1

44. 2-acyl-glycerophospho-ethanolamine acyltransferase (n-C16:0) (2AGPEAT160), EC 2.3.1.40
   2-Acyl-sn-glycero-3-phosphoethanolamine (n-C16:0) + ATP + Hexadecanoate (n-C16:0) → AMP + Phosphatidylethanolamine (dihexadecanoyl, n-C16:0) + Diphosphate  (cytosol)
   Genes: WP_075131192.1 or WP_075131462.1

45. 2-acyl-glycerophospho-glycerol acyltransferase (n-C16:0) (2AGPGAT160)
   2-Acyl-sn-glycero-3-phosphoglycerol (n-C16:0) + ATP + Hexadecanoate (n-C16:0) → AMP + Phosphatidylglycerol (dihexadecanoyl, n-C16:0) + Diphosphate  (cytosol)
   Genes: WP_075131192.1 or WP_075131462.1

46. Lysophospholipase L2 (2-acylglycerophosphoethanolamine, n-C18:0) (LPLIPAL2E180), EC 3.1.1.5
   2-Acyl-sn-glycero-3-phosphoethanolamine (n-C18:0) + H2O → Sn-Glycero-3-phosphoethanolamine + H+ + Octadecanoate (n-C18:0)  (cytosol)

47. 2-acyl-glycerophospho-ethanolamine acyltransferase (n-C18:0) (2AGPEAT180), EC 2.3.1.40
   2-Acyl-sn-glycero-3-phosphoethanolamine (n-C18:0) + ATP + Octadecanoate (n-C18:0) → AMP + Phosphatidylethanolamine (dioctadecanoyl, n-C18:0) + Diphosphate  (cytosol)
   Genes: WP_075131192.1 or WP_075131462.1

48. 2-acyl-glycerophospho-glycerol acyltransferase (n-C18:0) (2AGPGAT180)
   2-Acyl-sn-glycero-3-phosphoglycerol (n-C18:0) + ATP + Octadecanoate (n-C18:0) → AMP + Phosphatidylglycerol (dioctadecanoyl, n-C18:0) + Diphosphate  (cytosol)
   Genes: WP_075131192.1 or WP_075131462.1

49. Lysophospholipase L2 (2-acylglycerophosphoglycerol, n-C14:1) (LPLIPAL2G141)
   2-Acyl-sn-glycero-3-phosphoglycerol (n-C14:1) + H2O → Glycerophosphoglycerol + H+ + Tetradecenoate (n-C14:1)  (cytosol)

50. Glycerophosphodiester phosphodiesterase (Glycerophosphoglycerol) (GPDDA4), EC 3.1.4.46
   Glycerophosphoglycerol + H2O → Glycerol + Glycerol 3-phosphate + H+  (cytosol)
   Genes: WP_075137893.1 or WP_084735666.1

51. 2-acyl-glycerophospho-ethanolamine acyltransferase (n-C14:1) (2AGPEAT141)
   2-Acyl-sn-glycero-3-phosphoethanolamine (n-C14:1) + ATP + Tetradecenoate (n-C14:1) → AMP + Phosphatidylethanolamine (ditetradec-7-enoyl, n-C14:1) + Diphosphate  (cytosol)
   Genes: WP_075131192.1 or WP_075131462.1

52. 2-acyl-glycerophospho-glycerol acyltransferase (n-C14:1) (2AGPGAT141)
   2-Acyl-sn-glycero-3-phosphoglycerol (n-C14:1) + ATP + Tetradecenoate (n-C14:1) → AMP + Phosphatidylglycerol (ditetradec-7-enoyl, n-C14:1) + Diphosphate  (cytosol)
   Genes: WP_075131192.1 or WP_075131462.1

53. Lysophospholipase L2 (2-acylglycerophosphoglycerol, n-C16:0) (LPLIPAL2G160)
   2-Acyl-sn-glycero-3-phosphoglycerol (n-C16:0) + H2O → Glycerophosphoglycerol + H+ + Hexadecanoate (n-C16:0)  (cytosol)

54. Lysophospholipase L2 (2-acylglycerophosphoglycerol, n-C16:1) (LPLIPAL2G161)
   2-Acyl-sn-glycero-3-phosphoglycerol (n-C16:1) + H2O → Glycerophosphoglycerol + H+ + Hexadecenoate (n-C16:1)  (cytosol)

55. 2-acyl-glycerophospho-ethanolamine acyltransferase (n-C16:1) (2AGPEAT161)
   2-Acyl-sn-glycero-3-phosphoethanolamine (n-C16:1) + ATP + Hexadecenoate (n-C16:1) → AMP + Phosphatidylethanolamine (dihexadec-9enoyl, n-C16:1) + Diphosphate  (cytosol)
   Genes: WP_075131192.1 or WP_075131462.1

56. Lysophospholipase L2 (2-acylglycerophosphoglycerol, n-C18:1) (LPLIPAL2G181)
   2-Acyl-sn-glycero-3-phosphoglycerol (n-C18:1) + H2O → Glycerophosphoglycerol + H+ + Octadecenoate (n-C18:1)  (cytosol)

57. Phosphatidate phosphatase (periplasmic, n-C18:0) (PAPA180pp)
   H2O + 1,2-dioctadecanoyl-sn-glycerol 3-phosphate → 1,2-Diacyl-sn-glycerol (dioctadecanoyl, n-C18:0) + Phosphate  (periplasm)

58. Phosphatidate phosphatase (periplasmic, n-C18:1) (PAPA181pp)
   H2O + 1,2-dioctadec-11-enoyl-sn-glycerol 3-phosphate → 1,2-Diacyl-sn-glycerol (dioctadec-11-enoyl, n-C18:1) + Phosphate  (periplasm)

59. Phosphatidylglycerol phosphate phosphatase (periplasm, n-C14:1) (PGPP141pp)
   H2O + Phosphatidylglycerophosphate (ditetradec-7-enoyl, n-C14:1) → Phosphatidylglycerol (ditetradec-7-enoyl, n-C14:1) + Phosphate  (periplasm)

60. Phospholipase A1 (phosphatidylglycerol, n-C14:1) (periplasm) (PLIPA1G141pp)
   H2O + Phosphatidylglycerol (ditetradec-7-enoyl, n-C14:1) → 2-Acyl-sn-glycero-3-phosphoglycerol (n-C14:1) + H+ + Tetradecenoate (n-C14:1)  (periplasm)

61. Phosphatidylglycerol phosphate phosphatase (periplasm, n-C16:0) (PGPP160pp), EC 3.1.3.27
   H2O + Phosphatidylglycerophosphate (dihexadecanoyl, n-C16:0) → Phosphatidylglycerol (dihexadecanoyl, n-C16:0) + Phosphate  (periplasm)

62. Phospholipase A1 (phosphatidylglycerol, n-C16:0) (periplasm) (PLIPA1G160pp)
   H2O + Phosphatidylglycerol (dihexadecanoyl, n-C16:0) → 2-Acyl-sn-glycero-3-phosphoglycerol (n-C16:0) + H+ + Hexadecanoate (n-C16:0)  (periplasm)

63. Phosphatidylglycerol phosphate phosphatase (periplasm, n-C16:1) (PGPP161pp), EC 3.1.3.27
   H2O + Phosphatidylglycerophosphate (dihexadec-9-enoyl, n-C16:1) → Phosphatidylglycerol (dihexadec-9-enoyl, n-C16:1) + Phosphate  (periplasm)

64. Phospholipase A1 (phosphatidylglycerol, n-C16:1) (periplasm) (PLIPA1G161pp)
   H2O + Phosphatidylglycerol (dihexadec-9-enoyl, n-C16:1) → 2-Acyl-sn-glycero-3-phosphoglycerol (n-C16:1) + H+ + Hexadecenoate (n-C16:1)  (periplasm)

65. Phosphatidylglycerol phosphate phosphatase (periplasm, n-C18:1) (PGPP181pp), EC 3.1.3.27
   H2O + Phosphatidylglycerophosphate (dioctadec-11-enoyl, n-C18:1) → Phosphatidylglycerol (dioctadec-11-enoyl, n-C18:1) + Phosphate  (periplasm)

66. Phospholipase A1 (phosphatidylglycerol, n-C18:1) (periplasm) (PLIPA1G181pp)
   H2O + Phosphatidylglycerol (dioctadec-11-enoyl, n-C18:1) → 2-Acyl-sn-glycero-3-phosphoglycerol (n-C18:1) + H+ + Octadecenoate (n-C18:1)  (periplasm)

67. Phospholipase A1 (phosphatidylethanolamine, n-C12:0) (periplasm) (PLIPA1E120pp)
   H2O + Phosphatidylethanolamine (didodecanoyl, n-C12:0) → 2-Acyl-sn-glycero-3-phosphoethanolamine (n-C12:0) + Dodecanoate (n-C12:0) + H+  (periplasm)

68. Phospholipase A1 (phosphatidylethanolamine, n-C14:0) (periplasm) (PLIPA1E140pp)
   H2O + Phosphatidylethanolamine (ditetradecanoyl, n-C14:0) → 2-Acyl-sn-glycero-3-phosphoethanolamine (n-C14:0) + H+ + Tetradecanoate (n-C14:0)  (periplasm)

69. Phospholipase A1 (phosphatidylethanolamine, n-C14:1) (periplasm) (PLIPA1E141pp)
   H2O + Phosphatidylethanolamine (ditetradec-7-enoyl, n-C14:1) → 2-Acyl-sn-glycero-3-phosphoethanolamine (n-C14:1) + H+ + Tetradecenoate (n-C14:1)  (periplasm)

70. Phospholipase A1 (phosphatidylethanolamine, n-C16:0) (periplasm) (PLIPA1E160pp), EC 3.1.1.32
   H2O + Phosphatidylethanolamine (dihexadecanoyl, n-C16:0) → 2-Acyl-sn-glycero-3-phosphoethanolamine (n-C16:0) + H+ + Hexadecanoate (n-C16:0)  (periplasm)

71. Phospholipase A1 (phosphatidylethanolamine, n-C16:1) (periplasm) (PLIPA1E161pp)
   H2O + Phosphatidylethanolamine (dihexadec-9enoyl, n-C16:1) → 2-Acyl-sn-glycero-3-phosphoethanolamine (n-C16:1) + H+ + Hexadecenoate (n-C16:1)  (periplasm)

72. Phospholipase A1 (phosphatidylethanolamine, n-C18:0) (periplasm) (PLIPA1E180pp), EC 3.1.1.32
   H2O + Phosphatidylethanolamine (dioctadecanoyl, n-C18:0) → 2-Acyl-sn-glycero-3-phosphoethanolamine (n-C18:0) + H+ + Octadecanoate (n-C18:0)  (periplasm)

73. Phospholipase A1 (phosphatidylethanolamine, n-C18:1) (periplasm) (PLIPA1E181pp)
   H2O + Phosphatidylethanolamine (dioctadec-11-enoyl, n-C18:1) → 2-Acyl-sn-glycero-3-phosphoethanolamine (n-C18:1) + H+ + Octadecenoate (n-C18:1)  (periplasm)

74. Phospholipase A1 (phosphatidylglycerol, n-C12:0) (periplasm) (PLIPA1G120pp)
   H2O + Phosphatidylglycerol (didodecanoyl, n-C12:0) → 2-Acyl-sn-glycero-3-phosphoglycerol (n-C12:0) + Dodecanoate (n-C12:0) + H+  (periplasm)

75. Phospholipase A1 (phosphatidylglycerol, n-C14:0) (periplasm) (PLIPA1G140pp)
   H2O + Phosphatidylglycerol (ditetradecanoyl, n-C14:0) → 2-Acyl-sn-glycero-3-phosphoglycerol (n-C14:0) + H+ + Tetradecanoate (n-C14:0)  (periplasm)

76. Phospholipase A1 (phosphatidylglycerol, n-C18:0) (periplasm) (PLIPA1G180pp)
   H2O + Phosphatidylglycerol (dioctadecanoyl, n-C18:0) → 2-Acyl-sn-glycero-3-phosphoglycerol (n-C18:0) + H+ + Octadecanoate (n-C18:0)  (periplasm)

77. Phospholipase A2 (phosphatidate, n-C12:0) (periplasm) (PLIPA2A120pp), EC 3.1.1.4
   H2O + 1,2-didodecanoyl-sn-glycerol 3-phosphate → 1-dodecanoyl-sn-glycerol 3-phosphate + Dodecanoate (n-C12:0) + H+  (periplasm)

78. Lysophospholipase L1 (2-acylglycerophosphotidate, n-C12:0) (periplasm) (LPLIPAL1A120pp), EC 3.1.1.5
   1-dodecanoyl-sn-glycerol 3-phosphate + H2O → Dodecanoate (n-C12:0) + Glycerol 3-phosphate + H+  (periplasm)

79. Phospholipase A2 (phosphatidate, n-C14:0) (periplasm) (PLIPA2A140pp), EC 3.1.1.4
   H2O + 1,2-ditetradecanoyl-sn-glycerol 3-phosphate → 1-tetradecanoyl-sn-glycerol 3-phosphate + H+ + Tetradecanoate (n-C14:0)  (periplasm)

80. Lysophospholipase L1 (2-acylglycerophosphotidate, n-C14:0) (periplasm) (LPLIPAL1A140pp), EC 3.1.1.5
   1-tetradecanoyl-sn-glycerol 3-phosphate + H2O → Glycerol 3-phosphate + H+ + Tetradecanoate (n-C14:0)  (periplasm)

81. CDP-Diacylglycerol pyrophostatase (C16:0, C19:0) (CDAPPA160190)
   H2O + Cdp diacylglycerol (C16:0, C19:0) → CMP + 2 H+ + 1,2-sn-glycerol 3-phosphate  (cytosol)

82. CDP-diacylglycerol synthetase (C16:0, C19:0) (DASYN160190)
   CTP + H+ + 1,2-sn-glycerol 3-phosphate → Diphosphate + Cdp diacylglycerol (C16:0, C19:0)  (cytosol)
   Genes: WP_084735228.1

83. CDAPPA190
   H2O + Cdp diacylglycerol (C19:0, C19:0) → CMP + 2 H+ + 1,2-sn-glycerol 3-phosphate  (cytosol)

84. DASYN190190
   CTP + H+ + 1,2-sn-glycerol 3-phosphate → Diphosphate + Cdp diacylglycerol (C19:0, C19:0)  (cytosol)
   Genes: WP_084735228.1